L-tryptophan biosynthesis in Okeania hirsuta

Class: Amino-acid biosynthesis. Proteins placed by automatic annotation (unreviewed entries).

Sub-pathway: L-tryptophan from chorismate
Step 1 of 5: anthranilate synthase (EC 4.1.3.27). Genes: trpE (D5R40_30645, A0A3N6NV95)
  chorismate + L-glutamine = anthranilate + pyruvate + L-glutamate + H(+) [RHEA:21732]
Step 2 of 5: anthranilate phosphoribosyltransferase (EC 2.4.2.18). Genes: trpD (D5R40_06815, A0A3N6PC46)
  N-(5-phospho-beta-D-ribosyl)anthranilate + diphosphate = 5-phospho-alpha-D-ribose 1-diphosphate + anthranilate [RHEA:11768]
Step 3 of 5: phosphoribosylanthranilate isomerase (EC 5.3.1.24). Genes: trpF (D5R40_33310, A0A3N6N648), trpF (D5R40_28825, A0A3N6RCR6)
  N-(5-phospho-beta-D-ribosyl)anthranilate = 1-(2-carboxyphenylamino)-1-deoxy-D-ribulose 5-phosphate [RHEA:21540]
Step 4 of 5: indole-3-glycerol-phosphate synthase (EC 4.1.1.48). Genes: trpC (D5R40_18185, A0A3N6PID2)
  1-(2-carboxyphenylamino)-1-deoxy-D-ribulose 5-phosphate + H(+) = (1S,2R)-1-C-(indol-3-yl)glycerol 3-phosphate + CO2 + H2O [RHEA:23476]
Step 5 of 5: tryptophan synthase (EC 4.2.1.20). Genes: trpA (D5R40_25425, A0A3N6P520), trpB (D5R40_13810, A0A3N6QJS0)
  (1S,2R)-1-C-(indol-3-yl)glycerol 3-phosphate + L-serine = D-glyceraldehyde 3-phosphate + L-tryptophan + H2O [RHEA:10532]
